# Base excision repair - Candidatus Peribacter riflensis
KEGG pathway prf03410
Organism: Candidatus Peribacter riflensis (Prokaryotes > Bacteria > Bacteria incertae sedis > Peribacter)
Projected from a reference pathway through KEGG orthologs, so not all of it need apply to this organism.
Only part of this genome's gene assignments is listed here.
Class: Genetic Information Processing > Replication and repair

[Genes]
  PeribacterA2_0403: deoxyribonuclease IV [K01151; EC 3.1.21.2]
  PeribacterA2_0075: NAD-dependent DNA ligase LigA [K01972; EC 6.5.1.2]
  PeribacterA2_0234: A/G-specific adenine glycosylase [K03575; EC 3.2.2.31]
  PeribacterA2_0213: DNA polymerase bacteriophage-type [K21929; EC 3.2.2.27]
